Pathway: Degradation of flavonoids - Fictibacillus phosphorivorans
KEGG pathway fpn00946
Organism: Fictibacillus phosphorivorans (Prokaryotes > Bacteria > Bacilli > Fictibacillus)
Genes are placed on KEGG's reference pathway by orthology. The organism may not use every step.
Class: Metabolism > Biosynthesis of other secondary metabolites

Reactions
- Daidzin => Daidzein. Daidzin + H2O <=> Daidzein + beta-D-Glucose (R13051, EC 3.2.1.21). Catalysed by beta-glucosidase: ABE65_018450; beta-glucosidase: ABE65_001745.
- Genistin => Genistein. Genistin + H2O <=> Genistein + beta-D-Glucose (R13052, EC 3.2.1.21). Catalysed by beta-glucosidase: ABE65_018450; beta-glucosidase: ABE65_001745.
- Isoquercitrin => Quercetin. Isoquercitrin + H2O <=> Quercetin + beta-D-Glucose (R13065, EC 3.2.1.21). Catalysed by beta-glucosidase: ABE65_018450; beta-glucosidase: ABE65_001745.
- Naringenin 7-O-beta-D-glucoside => Naringenin. Naringenin 7-O-beta-D-glucoside + H2O <=> Naringenin + beta-D-Glucose (R13081, EC 3.2.1.21). Catalysed by beta-glucosidase: ABE65_018450; beta-glucosidase: ABE65_001745.
